Isopentenyl diphosphate biosynthesis via mevalonate pathway in Onychostoma macrolepis

Class: Isoprenoid biosynthesis. Proteins placed by automatic annotation (unreviewed entries).

Sub-pathway: isopentenyl diphosphate from (R)-mevalonate
Step 1 of 3: mevalonate kinase (EC 2.7.1.36). Genes: G5714_005325 (A0A7J6D0Q2)
  (R)-mevalonate + ATP = (R)-5-phosphomevalonate + ADP + H(+) [RHEA:17065]
Step 2 of 3: phosphomevalonate kinase (EC 2.7.4.2). Genes: G5714_016474 (A0A7J6C964)
  (R)-5-phosphomevalonate + ATP = (R)-5-diphosphomevalonate + ADP [RHEA:16341]
